Path2Models BMID000000141291: beta-Alanine metabolism
Organism: Canis familiaris
23 reactions and 29 genes.
The model assigns no subsystems; reactions are grouped by the KEGG pathway of their KEGG reaction, so a group may be only a fragment of its pathway. Arrows are two-way because the pipeline did not curate directions.

- H(+) + uracil + NADPH ⇌ NADP(+) + 5,6-dihydrouracil in the intracellular. 5,6-Dihydrouracil:NADP+ oxidoreductase (EC 1.3.1.1, 1.3.1.2), encoded by DPYD.
- H2O + 5,6-dihydrouracil ⇌ H(+) + N-carbamoyl-beta-alaninate in the intracellular. 5,6-Dihydrouracil amidohydrolase (EC 3.5.2.2), encoded by DPYS.
- 2 H(+) + H2O + N-carbamoyl-beta-alaninate ⇌ CO(2) + beta-alanine zwitterion + NH4(+) in the intracellular. N-Carbamoyl-beta-alanine amidohydrolase (EC 3.5.1.6), encoded by UPB1.
- carnosine zwitterion + H2O ⇌ L-histidine zwitterion + beta-alanine zwitterion in the intracellular. Nalpha-(beta-alanyl)-L-histidine hydrolase (EC 3.4.13.18, 3.4.13.20, 3.4.13.3), encoded by CNDP2 or CNDP1.
- H(+) + diphosphate(3-) + AMP + carnosine zwitterion ⇌ L-histidine zwitterion + beta-alanine zwitterion + ATP in the intracellular. L-histidine:beta-alanine ligase (AMP-forming) (EC 6.3.2.11), encoded by CARNS1.
- H(+) + diphosphate(3-) + AMP + anserine zwitterion ⇌ beta-alanine zwitterion + ATP + N(pros)-methyl-L-histidine in the intracellular. N(pai)-methyl-L-histidine:beta-alanine ligase (AMP-forming) (EC 3.4.13.20, 6.3.2.11), encoded by CARNS1.
- H2O + anserine zwitterion ⇌ beta-alanine zwitterion + N(pros)-methyl-L-histidine in the intracellular. beta-Alanyl-N(pai)-methyl-L-histidine hydrolase (EC 3.4.13.20, 3.4.13.5), encoded by CNDP1.
- 3-oxopropanoate + L-glutamate ⇌ beta-alanine zwitterion + 2-oxoglutarate in the intracellular. beta-alanine:2-oxoglutarate aminotransferase (EC 2.6.1.19, 2.6.1.55), encoded by ABAT.
- H(+) + diphosphate(3-) + AMP + beta-Alanyl-L-arginine ⇌ beta-alanine zwitterion + ATP + L-argininium(1+) in the intracellular. L-arginine:beta-alanine ligase (AMP-forming) (EC 6.3.2.11), encoded by CARNS1.
- H(+) + L-aspartate(1-) ⇌ CO(2) + beta-alanine zwitterion in the intracellular. L-aspartate 1-carboxy-lyase (beta-alanine-forming) (EC 4.1.1.11, 4.1.1.15), encoded by GAD1 or LOC483960 or GAD2.
- H2O + 3-ammoniopropanal + NAD(+) ⇌ 2 H(+) + NADH(2-) + beta-alanine zwitterion in the intracellular. 3-aminopropanal:NAD+ oxidoreductase (EC 1.2.1.-, 1.2.1.19, 1.2.1.3, 1.2.1.5, 1.2.1.8), encoded by ALDH9A1 or ALDH3A2 or ALDH7A1 or ALDH1B1 or ALDH2 or ALDH1A3 or ALDH3B1 or ALDH3A1.
- H(+) + diphosphate(3-) + AMP + beta-Alanyl-L-lysine ⇌ beta-alanine zwitterion + ATP + L-lysinium(1+) in the intracellular. L-lysine:beta-alanine ligase (AMP-forming) (EC 6.3.2.11), encoded by CARNS1.
- 3-oxopropanoate + L-alanine zwitterion ⇌ beta-alanine zwitterion + pyruvate in the intracellular. L-Alanine:3-oxopropanoate aminotransferase (EC 2.6.1.18), encoded by ABAT.
- H2O + 4-ammoniobutanal + NAD(+) ⇌ 2 H(+) + NADH(2-) + 4-aminobutanoate in the intracellular. 4-aminobutanal:NAD+ 1-oxidoreductase (EC 1.2.1.-, 1.2.1.19, 1.2.1.3), encoded by ALDH9A1 or ALDH3A2 or ALDH7A1 or ALDH1B1 or ALDH2.
- CoA + 3-oxopropanoate + NAD(+) ⇌ NADH(2-) + CO(2) + acetyl-CoA(4-) in the intracellular. 3-Oxopropanoate:NAD+ oxidoreductase (decarboxylating, CoA-acetylating) (EC 1.2.1.-, 1.2.1.18, 1.2.1.27), encoded by ALDH6A1.
- H(+) + malonyl-CoA(5-) ⇌ CO(2) + acetyl-CoA(4-) in the intracellular. malonyl-CoA carboxy-lyase (acetyl-CoA-forming) (EC 4.1.1.9), encoded by MLYCD.
- CO(2) + acetyl-CoA(4-) + NADPH ⇌ CoA + 3-oxopropanoate + NADP(+) in the intracellular. 3-Oxopropanoate:NADP+ oxidoreductase (decarboxylating, CoA-acetylating) (EC 1.2.1.-, 1.2.1.18), encoded by ALDH6A1.
- H(+) + NADH(2-) + uracil ⇌ 5,6-dihydrouracil + NAD(+) in the intracellular. 5,6-Dihydrouracil:NAD+ oxidoreductase (EC 1.3.1.1), encoded by DPYD.
- H2O + propane-1,3-diamine + dioxygen ⇌ NH4(+) + hydrogen peroxide + 3-ammoniopropanal in the intracellular. primary-amine oxidase (EC 1.4.3.21, 1.4.3.22, 1.4.3.6), encoded by AOC3 or AOC3 or AOC2.
- H(+) + 5'-S-methyl-5'-thioadenosine + spermine(4+) ⇌ spermidine(3+) + S-adenosylmethioninaminium in the intracellular. S-adenosylmethioninamine:spermidine 3-aminopropyltransferase (EC 2.5.1.16, 2.5.1.22), encoded by SMS or SRM.
- H(+) + propionyl-CoA(4-) + FAD ⇌ H(+) + FADH2 + acryloyl-CoA(4-) in the intracellular. Propanoyl-CoA:(acceptor) 2,3-oxidoreductase (EC 1.3.8.7, 1.3.99.3), encoded by ACADM.
- H2O + acryloyl-CoA(4-) ⇌ 3-hydroxypropanoyl-CoA(4-) in the intracellular. 3-Hydroxypropionyl-CoA hydro-lyase (EC 4.2.1.116, 4.2.1.17), encoded by HADHA or ECHS1 or EHHADH.
- H(+) + CoA + 3-hydroxypropanoate ⇌ 3-hydroxypropanoyl-CoA(4-) + H2O in the intracellular. R03158 (EC 3.1.2.4), encoded by HIBCH.